Oleic Acid Oxidation (SMP0465244)

Organism: Sutterella parvirubra YIT 11816
Category: Metabolite Pathway / Metabolic
Propagated by homology from SMP0002039

Description:
The process of oleic acid B-oxidation starts with a 2-trans,5-cis-tetradecadienoyl-CoA that can be either be processed by an enoyl-CoA hydratase by interacting with a water molecules resulting in a 3-hydroxy-5-cis-tetradecenoyl-CoA, which can be oxidized in the fatty acid beta-oxidation. On the other hand 2-trans,5-cis-tetradecadienoyl-CoA can become a 3-trans,5-cis-tetradecadienoyl-CoA through a isomerase. This results interact with a water molecule through a acyl-CoA thioesterase resulting in a hydrogen ion, a coenzyme A and a 3,5-tetradecadienoate

Genes in the diagram:
menB, HMPREF9440_00433

Compounds and other labels in the diagram:
2-trans,5-cis-tetradecadienoyl-CoA; 3,5-tetradecadienoate; 3,5-Tetradecadienoyl-CoA; 3-hydroxy-5-cis-tetradecenoyl-CoA; Coenzyme A; Fatty acid; Hydrogen Ion; Water